Pathway: Ubiquinone and other terpenoid-quinone biosynthesis - Streptomyces lydicus A02
KEGG pathway sld00130
Organism: Streptomyces lydicus A02 (Prokaryotes > Bacteria > Actinomycetota > Streptomyces)
Projected from a reference pathway through KEGG orthologs, so not all of it need apply to this organism.
Class: Metabolism > Metabolism of cofactors and vitamins

Menaquinone biosynthesis, futalosine pathway (module M00930, complete in this genome):
1. Chorismate => 3-[(1-Carboxyvinyl)oxy]benzoate. Chorismate <=> 3-[(1-Carboxyvinyl)oxy]benzoate + H2O (R10666, EC 4.2.1.151). Catalysed by chorismate dehydratase: T261_4577.
2. 3-[(1-Carboxyvinyl)oxy]benzoate => 6-Amino-6-deoxyfutalosine. S-Adenosyl-L-methionine + 3-[(1-Carboxyvinyl)oxy]benzoate + H2O <=> 6-Amino-6-deoxyfutalosine + L-Methionine + HCO3- (R10667, EC 2.5.1.120). Catalysed by aminodeoxyfutalosine synthase: T261_4549.
3. 6-Amino-6-deoxyfutalosine => Futalosine. 6-Amino-6-deoxyfutalosine + H2O <=> Futalosine + Ammonia (R10695, EC 3.5.4.40). Catalysed by aminodeoxyfutalosine deaminase: T261_2407.
4. Futalosine => Dehypoxanthine futalosine. Futalosine + H2O <=> Dehypoxanthine futalosine + Hypoxanthine (R08587, EC 3.2.2.26). Catalysed by futalosine hydrolase: T261_3374.
5. Dehypoxanthine futalosine => Cyclic dehypoxanthine futalosine. Dehypoxanthine futalosine + S-Adenosyl-L-methionine <=> Cyclic dehypoxanthine futalosine + 5'-Deoxyadenosine + L-Methionine (R08588, EC 1.21.98.1). Catalysed by cyclic dehypoxanthinyl futalosine synthase: T261_4580.
6. Cyclic dehypoxanthine futalosine => 1,4-Dihydroxy-6-naphthoate. Cyclic dehypoxanthine futalosine <=> 1,4-Dihydroxy-6-naphthoate + Glycerone (R08589, EC 4.1.99.29). Catalysed by 5,8-dihydroxy-2-naphthoate synthase: T261_3375.

Further reactions:
4-Hydroxybenzoate + all-trans-Polyprenyl diphosphate => 4-Hydroxy-3-polyprenylbenzoate. all-trans-Polyprenyl diphosphate + 4-Hydroxybenzoate <=> 4-Hydroxy-3-polyprenylbenzoate + Diphosphate (R05000, EC 2.5.1.39). Catalysed by 4-hydroxybenzoate polyprenyltransferase: T261_4543.
2-Methoxy-6-all-trans-polyprenyl-1,4-benzoquinol => 5-Methoxy-2-methyl-3-(all-trans-polyprenyl)benzene-1,4-diol. S-Adenosyl-L-methionine + 2-Methoxy-6-all-trans-polyprenyl-1,4-benzoquinol <=> S-Adenosyl-L-homocysteine + 5-Methoxy-2-methyl-3-(all-trans-polyprenyl)benzene-1,4-diol (R09737, EC 2.1.1.201). Catalysed by demethylmenaquinone methyltransferase / 2-methoxy-6-polyprenyl-1,4-benzoquinol methylase: T261_4582.
Demethylmenaquinol => Menaquinol. Demethylmenaquinol + S-Adenosyl-L-methionine <=> Menaquinol + S-Adenosyl-L-homocysteine (R09736, EC 2.1.1.163). Catalysed by demethylmenaquinone methyltransferase / 2-methoxy-6-polyprenyl-1,4-benzoquinol methylase: T261_4582.
4-Hydroxy-3-polyprenylbenzoate => 2-Polyprenylphenol. 2-Polyprenylphenol + CO2 <=> 4-Hydroxy-3-polyprenylbenzoate (R04985, EC 4.1.1.98). Catalysed by 4-hydroxy-3-polyprenylbenzoate decarboxylase: T261_4542; flavin prenyltransferase: T261_4546.
Phylloquinone => Phylloquinol. Phylloquinone + NADH + H+ <=> Phylloquinol + NAD+ (R03816, EC 1.6.5.2). Catalysed by NAD(P)H dehydrogenase (quinone): T261_3951, T261_0246; NAD(P)H dehydrogenase (quinone): T261_3725; NAD(P)H dehydrogenase (quinone): T261_4613.
Menaquinone => Menaquinol. Menaquinone + H+ + NADH <=> Menaquinol + NAD+ (R02964, EC 1.6.5.2). Catalysed by NAD(P)H dehydrogenase (quinone): T261_3951, T261_0246; NAD(P)H dehydrogenase (quinone): T261_3725; NAD(P)H dehydrogenase (quinone): T261_4613.
3-(4-Hydroxyphenyl)pyruvate => Homogentisate. 3-(4-Hydroxyphenyl)pyruvate + Oxygen <=> Homogentisate + CO2 (R02521, EC 1.13.11.27). Catalysed by 4-hydroxyphenylpyruvate dioxygenase: T261_5189.
2-Polyprenyl-6-methoxy-1,4-benzoquinone + S-Adenosyl-L-methionine <=> 2-Polyprenyl-3-methyl-6-methoxy-1,4-benzoquinone + S-Adenosyl-L-homocysteine (R08774). Catalysed by demethylmenaquinone methyltransferase / 2-methoxy-6-polyprenyl-1,4-benzoquinol methylase: T261_4582.

Modules complete in this genome:
Menaquinone biosynthesis, futalosine pathway (M00930)
